Organism: Quercus suber

Inferred computationally, by protein orthology, from the curated rice pathway; names of forms and residue numbers follow that pathway's proteins.

Steps:

Step 1: Transcription of OsETR2
Outputs: Homologues of OsETR2
Location: nucleoplasm
Positive regulators: Homologues of OsERF1
Where:
  Homologues of OsETR2 = any of gene-CFP56_17569, gene-CFP56_44150
  Homologues of OsERF1 = any of gene-CFP56_05615, gene-CFP56_74391, gene-CFP56_42480

Genes (5): gene-CFP56_05615, gene-CFP56_17569, gene-CFP56_42480, gene-CFP56_44150, gene-CFP56_74391

These steps make up the pathway: Ethylene mediated signaling
Plant Reactome R-QSU-5225756; GO: ethylene-activated signaling pathway (GO:0009873)

Parent pathway: Ethylene biosynthesis and signaling